One subsystem of AGORA2 Acinetobacter johnsonii ANC 3681, a genome-scale metabolic model of Acinetobacter johnsonii ANC 3681, version 2.01: 9 reactions and 17 genes.

- 2 ATP + L-glutamine + H2O + Bicarbonate => 2 ADP + Carbamoyl phosphate + L-glutamate + 2 H+ + phosphate in the cytosol. Carbamoyl-Phosphate Synthase (Glutamine-Hydrolysing) (EC 6.3.5.5), encoded by 1217662.4.2403_4.peg or 1217662.4.2404_1.peg. Rhea 18636; KEGG R00575; MetaNetX MNXR96485.
- L-aspartate + Carbamoyl phosphate => N-Carbamoyl-L-aspartate + H+ + phosphate in the cytosol. aspartate carbamoyltransferase (EC 2.1.3.2), encoded by 1217662.4.2187_5.peg. Rhea 20016; KEGG R01397; MetaNetX MNXR96080.
- (S)-dihydroorotate + H2O <=> N-Carbamoyl-L-aspartate + H+ in the cytosol. Dihydroorotase (EC 3.5.2.3), encoded by 1217662.4.1467_6.peg or 1217662.4.2186_6.peg. Rhea 24299; KEGG R01993; MetaNetX MNXR97428.
- ATP + L-glutamine + H2O + UTP => ADP + CTP + L-glutamate + 2 H+ + phosphate in the cytosol. CTP Synthase (Glutamine) (EC 6.3.4.2), encoded by 1217662.4.1971_19.peg. Rhea 26429; KEGG R00573; MetaNetX MNXR96945.
- (S)-dihydroorotate + Ubiquinone-8 => Orotate + Ubiquinol-8 in the cytosol. dihydoorotic acid dehydrogenase (quinone8) (EC 1.3.5.2), encoded by 1217662.4.2149_7.peg. MetaNetX MNXR68704.
- Orotate + 5-Phospho-alpha-D-ribose 1-diphosphate => Orotidine 5-phosphate + Diphosphate in the cytosol. Orotidine-5-phosphate pyrophosphate phosphoribosyltransferase (EC 2.4.2.10), encoded by 1217662.4.342_13.peg. MetaNetX MNXR69599.
- H+ + Orotidine 5-phosphate => CO2 + UMP in the cytosol. Orotidine-5-Phosphate Decarboxylase (EC 4.1.1.23), encoded by 1217662.4.3215_14.peg. Rhea 11599; KEGG R00965; MetaNetX MNXR102190.
- (S)-dihydroorotate + Menaquinone 8 => Menaquinol 8 + Orotate in the cytosol. dihydroorotic acid (menaquinone-8) (EC 1.3.5.2), encoded by 1217662.4.2149_7.peg. MetaNetX MNXR26702.
- alpha-D-Ribose 5-phosphate + uracil <=> H2O + Pseudouridine 5-phosphate in the cytosol. yUMP synthetase (EC 4.2.1.70), encoded by (truB [F946_RS00925] and (F946_RS09720 or truA [F946_RS03500])) or (rluD [F946_RS12385] and (F946_RS13170 or F946_RS06010) and unknown genes and F946_RS03345 and F946_RS16545). MetaNetX MNXR70083.

Genes: 1217662.4.2187_5.peg, 1217662.4.2403_4.peg, 1217662.4.2404_1.peg, 1217662.4.1971_19.peg, 1217662.4.2149_7.peg, 1217662.4.1467_6.peg, 1217662.4.2186_6.peg, 1217662.4.3215_14.peg, 1217662.4.342_13.peg, truB, F946_RS09720, truA, rluD, F946_RS13170, F946_RS06010, F946_RS03345, F946_RS16545

Subsystem: Pyrimidine synthesis